One subsystem of EMBL GEMs Bacillus vietnamensis NBRC 101237, a genome-scale metabolic model of Bacillus vietnamensis NBRC 101237: 43 reactions and 41 genes.
The model file names no subsystems; reactions are grouped by the subsystem or pathway that their identifiers have in BiGG, VMH, KEGG or MetaCyc, so a group may be only a fragment of its pathway.

1. Acetoacetate transport via proton symport
   Acetoacetate [extracellular space] + H+ [extracellular space] <-> Acetoacetate [cytosol] + H+ [cytosol]
   Genes: WP_061811037.1

2. Acetaldehyde reversible transport
   Acetaldehyde [extracellular space] <-> Acetaldehyde [cytosol]
   Genes: none (spontaneous)

3. Alpha ketoglutaratemalate transporter
   2-Oxoglutarate [cytosol] + L-Malate [extracellular space] <-> L-Malate [cytosol] + 2-Oxoglutarate [extracellular space]
   Genes: WP_061810946.1

4. L alanine reversible transport via proton symport
   L-Alanine [extracellular space] + H+ [extracellular space] <-> L-Alanine [cytosol] + H+ [cytosol]
   Genes: BN987_RS07715 or BN987_RS14160 or WP_061809991.1 or WP_061811289.1

5. Alanine-Sodium symporter
   L-Alanine [extracellular space] + Sodium [extracellular space] -> L-Alanine [cytosol] + Sodium [cytosol]
   Genes: BN987_RS14160 or WP_061811289.1

6. D arabinose reversible transport
   D Arabinose [extracellular space] <-> D Arabinose [cytosol]

7. L arganine reversible transport via proton symport
   L-Arginine [extracellular space] + H+ [extracellular space] -> L-Arginine [cytosol] + H+ [cytosol]
   Genes: WP_061810085.1

8. Aspartate transport via proton symport (2 H)
   L-Aspartate [extracellular space] + 2 H+ [extracellular space] -> L-Aspartate [cytosol] + 2 H+ [cytosol]
   Genes: WP_061810165.1

9. Butyrate transport via proton symport, reversible
   Butyrate (n-C4:0) [extracellular space] + H+ [extracellular space] <-> Butyrate (n-C4:0) [cytosol] + H+ [cytosol]
   Genes: WP_061811037.1

10. Lysine/Cadaverine antiporter
   1,5-Diaminopentane [cytosol] + H+ [extracellular space] + L-Lysine [extracellular space] -> H+ [cytosol] + L-Lysine [cytosol] + 1,5-Diaminopentane [extracellular space]

11. Choline transport via proton symport
   Choline [extracellular space] + H+ [extracellular space] <-> Choline [cytosol] + H+ [cytosol]
   Genes: WP_061810299.1

12. Citrate transport via sodium symport
   Citrate [extracellular space] + Sodium [extracellular space] -> Citrate [cytosol] + Sodium [cytosol]
   Genes: WP_061811196.1

13. CO2 transporter via diffusion
   CO2 [extracellular space] <-> CO2 [cytosol]
   Genes: none (spontaneous)

14. Deoxyadenosine transport in via proton symport
   Deoxyadenosine [extracellular space] + H+ [extracellular space] -> Deoxyadenosine [cytosol] + H+ [cytosol]
   Genes: BN987_RS11290

15. Deoxycytidine transport in via proton symport
   Deoxycytidine [extracellular space] + H+ [extracellular space] -> Deoxycytidine [cytosol] + H+ [cytosol]
   Genes: BN987_RS11290 or BN987_RS16890

16. Deoxyribose transport via ABC system
   ATP [cytosol] + H2O [cytosol] + Deoxyribose [extracellular space] -> ADP [cytosol] + H+ [cytosol] + Phosphate [cytosol] + Deoxyribose [cytosol]
   Genes: rbsC and WP_061809635.1 and WP_061809636.1 and WP_061809637.1

17. Deoxyuridine transport in via proton symport
   Deoxyuridine [extracellular space] + H+ [extracellular space] -> Deoxyuridine [cytosol] + H+ [cytosol]
   Genes: BN987_RS11290

18. Fumarate transport via proton symport (2 H)
   Fumarate [extracellular space] + 2 H+ [extracellular space] -> Fumarate [cytosol] + 2 H+ [cytosol]
   Genes: WP_061810165.1

19. D-glucose transport in via proton symport
   D-Glucose [extracellular space] + H+ [extracellular space] -> D-Glucose [cytosol] + H+ [cytosol]
   Genes: WP_061810052.1

20. Glycerol transport via channel
   Glycerol [cytosol] <-> Glycerol [extracellular space]
   Genes: WP_061809260.1

21. Glycine reversible transport via proton symport
   Glycine [extracellular space] + H+ [extracellular space] <-> Glycine [cytosol] + H+ [cytosol]
   Genes: BN987_RS14160 or WP_061810525.1

22. Guanine reversible transport via proton symport
   Guanine [extracellular space] + H+ [extracellular space] -> Guanine [cytosol] + H+ [cytosol]
   Genes: BN987_RS22410 or WP_061810978.1

23. H2O transport via diffusion
   H2O [extracellular space] <-> H2O [cytosol]
   Genes: none (spontaneous)

24. H2St
   Hydrogen sulfide [extracellular space] <-> Hydrogen sulfide [cytosol]
   Genes: none (spontaneous)

25. Hypoxanthine reversible transport via proton symport
   H+ [extracellular space] + Hypoxanthine [extracellular space] -> H+ [cytosol] + Hypoxanthine [cytosol]
   Genes: BN987_RS22410 or WP_061810978.1

26. Potassium reversible transport  via proton symport
   H+ [extracellular space] + Potassium [extracellular space] -> H+ [cytosol] + Potassium [cytosol]
   Genes: WP_082197413.1 or (BN987_RS16960 and WP_082197413.1)

27. Lactose transport via proton symport
   H+ [extracellular space] + Lactose [extracellular space] <-> H+ [cytosol] + Lactose [cytosol]

28. Malate transport via proton symport (2 H)
   2 H+ [extracellular space] + L-Malate [extracellular space] -> 2 H+ [cytosol] + L-Malate [cytosol]
   Genes: WP_061810165.1

29. Sodium proton antiporter  HNA is 11
   Sodium [cytosol] + H+ [extracellular space] -> H+ [cytosol] + Sodium [extracellular space]
   Genes: nhaC or mnhG or BN987_RS17410 or BN987_RS17415 or BN987_RS17420 or BN987_RS21890 or WP_061810642.1 or WP_061810643.1 or WP_061810841.1

30. Sodium proton antiporter (H:NA is 1.5)
   2 Sodium [cytosol] + 3 H+ [extracellular space] -> 3 H+ [cytosol] + 2 Sodium [extracellular space]
   Genes: BN987_RS17375

31. Ammonia reversible transport
   Ammonium [extracellular space] <-> Ammonium [cytosol]
   Genes: WP_061811427.1 (can also be spontaneous)

32. NO transport (diffusion)
   Nitric oxide [extracellular space] <-> Nitric oxide [cytosol]

33. O2 transport  diffusion
   O2 [extracellular space] <-> O2 [cytosol]
   Genes: none (spontaneous)

34. Phosphate reversible transport via symport
   H+ [extracellular space] + Phosphate [extracellular space] <-> H+ [cytosol] + Phosphate [cytosol]
   Genes: BN987_RS14065

35. Pantothenate sodium symporter
   Sodium [extracellular space] + (R)-Pantothenate [extracellular space] <-> Sodium [cytosol] + (R)-Pantothenate [cytosol]
   Genes: panF

36. L proline reversible transport via proton symport
   H+ [extracellular space] + L-Proline [extracellular space] <-> H+ [cytosol] + L-Proline [cytosol]
   Genes: WP_061809763.1 or WP_061810957.1

37. Na+/Proline-L symporter
   Sodium [extracellular space] + L-Proline [extracellular space] -> Sodium [cytosol] + L-Proline [cytosol]
   Genes: WP_061810957.1

38. Spermidine transport out via proton antiport
   Spermidine [cytosol] + H+ [extracellular space] -> H+ [cytosol] + Spermidine [extracellular space]
   Genes: BN987_RS17445

39. Thiamine transport in via proton symport
   H+ [extracellular space] + Thiamin [extracellular space] -> H+ [cytosol] + Thiamin [cytosol]

40. Uridine transport in via proton symport
   H+ [extracellular space] + Uridine [extracellular space] -> H+ [cytosol] + Uridine [cytosol]
   Genes: BN987_RS11290 or BN987_RS16890

41. Citrate transport via succinate antiport
   Succinate [cytosol] + Citrate [extracellular space] -> Citrate [cytosol] + Succinate [extracellular space]
   Genes: BN987_RS14585

42. Succinate transport via proton symport (2 H)
   2 H+ [extracellular space] + Succinate [extracellular space] -> 2 H+ [cytosol] + Succinate [cytosol]
   Genes: WP_061810165.1

43. Succinate transport via proton symport
   H+ [extracellular space] + Succinate [extracellular space] <-> H+ [cytosol] + Succinate [cytosol]
   Genes: WP_061810955.1

Genes: WP_061811037.1, WP_061810946.1, BN987_RS07715, BN987_RS14160, WP_061809991.1, WP_061811289.1, WP_061810085.1, WP_061810165.1, WP_061810299.1, WP_061811196.1, BN987_RS14585, BN987_RS11290, BN987_RS16890, rbsC, WP_061809635.1, WP_061809636.1, WP_061809637.1, WP_061810052.1, WP_061809260.1, WP_061810525.1, BN987_RS22410, WP_061810978.1, WP_082197413.1, BN987_RS16960, nhaC, mnhG, BN987_RS17410, BN987_RS17415, BN987_RS17420, BN987_RS21890, WP_061810642.1, WP_061810643.1, WP_061810841.1, BN987_RS17375, WP_061811427.1, BN987_RS14065, panF, WP_061809763.1, WP_061810957.1, BN987_RS17445, WP_061810955.1

Subsystem: Transport, extracellular